One subsystem of EMBL GEMs Microbulbifer agarilyticus GP101, a genome-scale metabolic model of Microbulbifer agarilyticus GP101: 27 reactions and 27 genes.
The model file names no subsystems; reactions are grouped by the subsystem or pathway that their identifiers have in BiGG, VMH, KEGG or MetaCyc, so a group may be only a fragment of its pathway.

1. Acetaldehyde reversible transport
   Acetaldehyde [extracellular space] <=> Acetaldehyde [cytosol]
   Genes: none (spontaneous)

2. L alanine reversible transport via proton symport
   L-Alanine [extracellular space] + H+ [extracellular space] <=> L-Alanine [cytosol] + H+ [cytosol]
   Genes: WP_077403875.1 or WP_077406906.1 or WP_077408177.1

3. Alanine-Sodium symporter
   L-Alanine [extracellular space] + Sodium [extracellular space] => L-Alanine [cytosol] + Sodium [cytosol]
   Genes: WP_077406906.1

4. L arganine reversible transport via proton symport
   L-Arginine [extracellular space] + H+ [extracellular space] => L-Arginine [cytosol] + H+ [cytosol]
   Genes: WP_077407939.1

5. Benzoate transport (diffusion)
   Benzoate [extracellular space] <=> Benzoate [cytosol]
   Genes: none (spontaneous)

6. Lysine/Cadaverine antiporter
   1,5-Diaminopentane [cytosol] + H+ [extracellular space] + L-Lysine [extracellular space] => H+ [cytosol] + L-Lysine [cytosol] + 1,5-Diaminopentane [extracellular space]

7. Choline transport via proton symport
   Choline [extracellular space] + H+ [extracellular space] <=> Choline [cytosol] + H+ [cytosol]
   Genes: WP_077401542.1

8. CO2 transporter via diffusion
   CO2 [extracellular space] <=> CO2 [cytosol]
   Genes: none (spontaneous)

9. Deoxyribose transport via ABC system
   ATP [cytosol] + H2O [cytosol] + Deoxyribose [extracellular space] => ADP [cytosol] + H+ [cytosol] + Phosphate [cytosol] + Deoxyribose [cytosol]

10. Ethanolamine transport via diffusion  extracellular
   Ethanolamine [extracellular space] <=> Ethanolamine [cytosol]

11. D-glucose transport in via proton symport
   D-Glucose [extracellular space] + H+ [extracellular space] => D-Glucose [cytosol] + H+ [cytosol]
   Genes: WP_077408054.1

12. Glycine reversible transport via proton symport
   Glycine [extracellular space] + H+ [extracellular space] <=> Glycine [cytosol] + H+ [cytosol]
   Genes: WP_077406906.1

13. H2O transport via diffusion
   H2O [extracellular space] <=> H2O [cytosol]
   Genes: none (spontaneous)

14. H2St
   Hydrogen sulfide [extracellular space] <=> Hydrogen sulfide [cytosol]
   Genes: none (spontaneous)

15. Potassium reversible transport  via proton symport
   H+ [extracellular space] + Potassium [extracellular space] => H+ [cytosol] + Potassium [cytosol]
   Genes: WP_077399069.1 or WP_077403825.1 or WP_077405907.1

16. Lactose transport via proton symport
   H+ [extracellular space] + Lactose [extracellular space] <=> H+ [cytosol] + Lactose [cytosol]

17. Melibiose transport in via symport
   H+ [extracellular space] + Melibiose [extracellular space] => H+ [cytosol] + Melibiose [cytosol]

18. Sodium proton antiporter  HNA is 11
   Sodium [cytosol] + H+ [extracellular space] => H+ [cytosol] + Sodium [extracellular space]
   Genes: WP_077400191.1 or WP_077400194.1 or WP_077400197.1 or WP_077400200.1 or WP_077400203.1 or WP_077400206.1 or WP_077400209.1 or WP_077401781.1 or WP_077402242.1 or WP_077405646.1

19. Sodium proton antiporter (H:NA is 1.5)
   2 Sodium [cytosol] + 3 H+ [extracellular space] => 3 H+ [cytosol] + 2 Sodium [extracellular space]
   Genes: WP_077402651.1

20. Ammonia reversible transport
   Ammonium [extracellular space] <=> Ammonium [cytosol]
   Genes: WP_077399553.1 (can also be spontaneous)

21. O2 transport  diffusion
   O2 [extracellular space] <=> O2 [cytosol]
   Genes: none (spontaneous)

22. Phosphate reversible transport via symport
   H+ [extracellular space] + Phosphate [extracellular space] <=> H+ [cytosol] + Phosphate [cytosol]
   Genes: WP_077400339.1 or WP_077405339.1

23. L proline reversible transport via proton symport
   H+ [extracellular space] + L-Proline [extracellular space] <=> H+ [cytosol] + L-Proline [cytosol]
   Genes: WP_077405388.1

24. Na+/Proline-L symporter
   Sodium [extracellular space] + L-Proline [extracellular space] => Sodium [cytosol] + L-Proline [cytosol]
   Genes: WP_077404070.1 or WP_077405388.1

25. Pyridoxine transport via diffusion
   Pyridoxine [extracellular space] <=> Pyridoxine [cytosol]

26. SO4t4 2
   2 Sodium [extracellular space] + Sulfate [extracellular space] => 2 Sodium [cytosol] + Sulfate [cytosol]
   Genes: WP_077406839.1

27. Spermidine transport out via proton antiport
   Spermidine [cytosol] + H+ [extracellular space] => H+ [cytosol] + Spermidine [extracellular space]
   Genes: WP_077404138.1

Genes: WP_077403875.1, WP_077406906.1, WP_077408177.1, WP_077407939.1, WP_077401542.1, WP_077408054.1, WP_077399069.1, WP_077403825.1, WP_077405907.1, WP_077400191.1, WP_077400194.1, WP_077400197.1, WP_077400200.1, WP_077400203.1, WP_077400206.1, WP_077400209.1, WP_077401781.1, WP_077402242.1, WP_077405646.1, WP_077402651.1, WP_077399553.1, WP_077400339.1, WP_077405339.1, WP_077405388.1, WP_077404070.1, WP_077406839.1, WP_077404138.1

Subsystem: Transport, extracellular